Organism: Dioscorea dumetorum
Source: MapMan bin assignment (PLAZA 5.0)

RAB-GTPase activities (52):
DDU385G0009, DDU643G0013, DDU345G0013, DDU613G0543, DDU805G0003, DDU002G0615, DDU407G0503, DDU227G0010, DDU285G0001, DDU167G0003, DDU521G0001, DDU314G0389, DDU624G0013, DDU630G0017, DDU556G0184, DDU002G0453, DDU210G0006, DDU506G0218, DDU358G0020, DDU242G0020, DDU879G0358, DDU565G0287, DDU059G0172, DDU618G0011, DDU613G0230,
DDU372G0007, DDU888G0108, DDU613G0677, DDU102G0097, DDU059G0352, DDU524G0482, DDU260G0015, DDU256G0760, DDU503G0019, DDU002G0666, DDU407G0701, DDU212G0005, DDU860G0011, DDU002G0422, DDU469G0396, DDU477G0199, DDU219G0002, DDU576G0008, DDU521G0187, DDU689G0086, DDU368G0006, DDU858G0013, DDU637G0144, DDU218G0005, DDU440G0183,
DDU556G0648, DDU314G0219

Golgin-mediated (12):
DDU879G0132, DDU407G0641, DDU809G0016, DDU440G0051, DDU378G0006, DDU378G0003, DDU407G0229, DDU512G0407, DDU308G0058, DDU274G0086, DDU314G0146, DDU407G0583

RAB-GTPase activation (27):
DDU059G0021 DDU145G0009 DDU147G0007 DDU197G0003 DDU256G0506 DDU259G0017 DDU314G0128 DDU325G0005 DDU465G0007 DDU473G0101 DDU500G0006 DDU506G0165 DDU509G0247 DDU521G0404 DDU556G0045 DDU556G1146 DDU610G0016 DDU613G0320 DDU613G0812 DDU634G0012 DDU637G0014 DDU638G0001 DDU640G0005 DDU689G0452 DDU693G0234
DDU739G0230 DDU888G0085

RAB-GTPase guanyl-nucleotide exchange (1):
DDU888G0056

RAB-GTPase membrane association (26):
DDU210G0002, DDU623G0002, DDU003G0018, DDU256G0054, DDU022G0025, DDU479G0109, DDU546G0003, DDU743G0121, DDU739G0108, DDU213G0011, DDU486G0085, DDU888G0072, DDU274G0379, DDU826G0007, DDU556G0260, DDU550G0870, DDU212G0017, DDU151G0029, DDU059G0424, DDU550G0887, DDU521G0103, DDU556G1185, DDU659G0012, DDU445G0034, DDU059G0378,
DDU211G0023

RAB5-RAB7-dependent pathway (16):
DDU242G0020, DDU256G0392, DDU272G0413, DDU331G0010, DDU368G0006, DDU372G0007, DDU407G0701, DDU440G0030, DDU469G0173, DDU506G0218, DDU525G0014, DDU689G0086, DDU701G0007, DDU775G0211, DDU782G0014, DDU879G0005

TRAPP-II complex-specific components (7):
DDU536G0005, DDU479G0289, DDU444G0011, DDU287G0019, DDU469G0291, DDU775G0072, DDU421G0129

TRAPP-III-complex-specific components (3):
DDU556G0888, DDU509G0183, DDU888G0065

GARP/EARP complexes (9):
DDU148G0012, DDU565G0265, DDU895G0003, DDU914G0160, DDU479G0095, DDU914G0068, DDU082G0039, DDU876G0007, DDU689G0053

HOPS/CORVET complexes (14):
DDU002G0564, DDU049G0312, DDU049G0441, DDU218G0011, DDU219G0021, DDU272G0049, DDU314G0399, DDU335G0007, DDU368G0011, DDU372G0014, DDU379G0013, DDU407G0325, DDU556G1382, DDU565G0325

MapMan bin: Vesicle trafficking > post-Golgi trafficking > vesicle tethering
Identifier: 22.3.4
Parent bin: Vesicle trafficking > post-Golgi trafficking
Child terms with annotated genes: Vesicle trafficking > post-Golgi trafficking > vesicle tethering > RAB-GTPase activities (52); Vesicle trafficking > post-Golgi trafficking > vesicle tethering > Golgin-mediated tethering (12); Vesicle trafficking > post-Golgi trafficking > vesicle tethering > RAB-GTPase activation (27); Vesicle trafficking > post-Golgi trafficking > vesicle tethering > RAB-GTPase guanyl-nucleotide exchange (1); Vesicle trafficking > post-Golgi trafficking > vesicle tethering > RAB-GTPase membrane association (26); Vesicle trafficking > post-Golgi trafficking > vesicle tethering > RAB5-RAB7-dependent pathway (16); Vesicle trafficking > post-Golgi trafficking > vesicle tethering > TRAPP-II complex-specific components (7); Vesicle trafficking > post-Golgi trafficking > vesicle tethering > TRAPP-III-complex-specific components (3); Vesicle trafficking > post-Golgi trafficking > vesicle tethering > GARP/EARP complexes (9); Vesicle trafficking > post-Golgi trafficking > vesicle tethering > HOPS/CORVET tethering complexes (14)
